Protein modification > protein folding
Malus domestica, MapMan bin assignment (PLAZA 5.0)

Identifier: 18.13
Parent bin: Protein modification
Child terms with annotated genes: Protein modification > protein folding > protein folding catalyst (Cyclophilin) (37); Protein modification > protein folding > protein folding catalyst (FKBP) (30); Protein modification > protein folding > nascent polypeptide chaperone (TF) (1); Protein modification > protein folding > peptidyl-prolyl isomerase (Parvulin) (4)

Protein modification > protein folding > protein folding catalyst (Cyclophilin) (37):
MD03G1070100, MD14G1031400, MD08G1072300, MD02G1167800, MD12G1204000, MD17G1035100, MD03G1138000, MD15G1120600, MD03G1222300, MD08G1066000, MD12G1030900, MD02G1185800, MD11G1160100, MD11G1277600, MD15G1288900, MD15G1280000, MD15G1307700, MD03G1257000, MD08G1145000, MD10G1124600, MD07G1046700, MD10G1123000, MD09G1035000, MD17G1286000, MD11G1073900,
MD16G1123800, MD10G1119700, MD07G1221700, MD15G1055400, MD02G1201300, MD04G1228500, MD07G1218800, MD01G1152800, MD13G1123100, MD02G1278600, MD05G1119400, MD05G1075200

Protein modification > protein folding > protein folding catalyst (FKBP) (30):
- MD05G1244300
- MD16G1141800
- MD00G1063900
- MD10G1156400
- MD02G1308400
- MD00G1111500
- MD02G1098400
- MD07G1015600
- MD05G1166400
- MD03G1036700
- MD01G1185400
- MD02G1216500
- MD12G1101900
- MD12G1155600
- MD15G1336900
- MD01G1136400
- MD02G1308300
- MD07G1257600
- MD04G1022400
- MD06G1005700
- MD07G1017200
- MD15G1067100
- MD07G1201400
- MD04G1047400
- MD14G1235200
- MD04G1140300
- MD10G1156300
- MD06G1230600
- MD05G1166200
- MD15G1328100

Protein modification > protein folding > nascent polypeptide chaperone (TF) (1):
- MD11G1209500

Protein modification > protein folding > peptidyl-prolyl isomerase (Parvulin) (4):
MD00G1081600 MD04G1047200 MD08G1077500 MD11G1184200
